Pathway: Exopolysaccharide biosynthesis - Yersinia entomophaga
KEGG pathway yeg00543
Organism: Yersinia entomophaga (Prokaryotes > Bacteria > Enterobacteria > Yersinia)
Projected from a reference pathway through KEGG orthologs, so not all of it need apply to this organism.
Class: Metabolism > Glycan biosynthesis and metabolism

Extracellular polysaccharides or exopolysaccharides (EPS) are diverse macromolecules synthesized by microorganisms and secreted into the surrounding environment. Major parts of biofilms for bacterial communities are formed by exopolysaccharides, such as colonic acid, alginate, Psl polysaccharide, poly-N-acetyl-glucosamine and vibrio polysaccharide. Other examples of EPSs include amylovoran and stewartan in plant-pathogenic bacteria, as well as industrially used xanthan.

Genes
  PL78_07540: UDP-phosphate N-acetylglucosaminyl 1-phosphate transferase [K02851; EC 2.7.8.33, 2.7.8.35]
  PL78_07485: UDP-N-acetyl-D-mannosaminuronic acid transferase [K02852; EC 2.4.1.180]
  PL78_07495: 4-alpha-L-fucosyltransferase [K12582; EC 2.4.1.325]
  PL78_04050: N-glycosyltransferase [K11936; EC 2.4.1.-]
  hmsS (PL78_04055): hemin storage system protein [K11937]
  cysE (PL78_07920): serine acetyltransferase [K00640; EC 2.3.1.30]
